# Sulfur metabolism - Subdoligranulum variabile
KEGG pathway svj00920
Organism: Subdoligranulum variabile (Prokaryotes > Bacteria > Clostridia > Subdoligranulum)
Genes are placed on KEGG's reference pathway by orthology. The organism may not use every step.
Class: Metabolism > Energy metabolism

Sulfur is an essential element for life and the metabolism of organic sulfur compounds plays an important role in the global sulfur cycle. Sulfur occurs in various oxidation states ranging from +6 in sulfate to -2 in sulfide (H2S). Sulfate reduction can occur in both an energy consuming assimilatory pathway and an energy producing dissimilatory pathway. The assimilatory pathway, which is found in a wide range of organisms, produces reduced sulfur compounds for the biosynthesis of S-containing amino acids and does not lead to direct excretion of sulfide. In the dissimilatory pathway, which is restricted to obligatory anaerobic bacterial and archaeal lineages, sulfate (or sulfur) is the terminal electron acceptor of the respiratory chain producing large quantities of inorganic sulfide. Both pathways start from the activation of sulfate by reaction with ATP to form adenylyl sulfate (APS). In the assimilatory pathway APS is converted to 3'-phosphoadenylyl sulfate (PAPS) and then reduced to sulfite, and sulfite is further reduced to sulfide by the assimilatory sulfite reductase. In the dissimilatory pathway APS is directly reduced to sulfite, and sulfite is further reduced to sulfide by the dissimilatory sulfite reductase. The capacity for oxidation of sulfur is quite widespread among bacteria and archaea, comprising phototrophs and chemolithoautotrophs. The SOX (sulfur-oxidation) system is a well-known sulfur oxidation pathway and is found in both photosynthetic and non-photosynthetic sulfur-oxidizing bacteria. Green sulfur bacteria and purple sulfur bacteria carry out anoxygenic photosynthesis with reduced sulfur compounds such as sulfide and elemental sulfur, as well as thiosulfate (in some species with the SOX system), as the electron donor for photoautotrophic growth. In some chemolithoautotrophic sulfur oxidizers (such as Thiobacillus denitrificans), it has been suggested that dissimilatory sulfur reduction enzymes operate in the reverse direction, forming a sulfur oxidation pathway from sulfite to APS and then to sulfate.

Cysteine biosynthesis, serine => cysteine (module M00021, complete in this genome)
(1) L-Serine => O-Acetyl-L-serine. L-Serine + Acetyl-CoA <=> O-Acetyl-L-serine + CoA (R00586, EC 2.3.1.30). Catalysed by serine O-acetyltransferase: cysE (NQ490_01745).
(2) O-Acetyl-L-serine + Hydrogen sulfide => L-Cysteine. O-Acetyl-L-serine + Hydrogen sulfide <=> L-Cysteine + Acetate (R00897, EC 2.5.1.47). Catalysed by cysteine synthase: cysK (NQ490_05195).

Further reactions
* Thiosulfate => Sulfite. Thiosulfate + Cyanide ion <=> Sulfite + Thiocyanate (R01931, EC 2.8.1.1). Catalysed by thiosulfate sulfurtransferase: NQ490_05255.
* L-Homoserine => O-Succinyl-L-homoserine. Succinyl-CoA + L-Homoserine <=> CoA + O-Succinyl-L-homoserine (R01777, EC 2.3.1.46). Catalysed by homoserine O-succinyltransferase/O-acetyltransferase: metA (NQ490_01165).

Other genes on the map
* NQ490_04700: ABC transporter ATP-binding protein [K15555; EC 7.6.2.14]

Modules complete in this genome
* Cysteine biosynthesis, serine => cysteine (M00021)
